One subsystem of 9305 (GEMsforTrophicLevels), a genome-scale metabolic model of Sarcophilus harrisii: 21 reactions and 22 genes.

- ATP + tRNA(tyr) + tyrosine → AMP + L-tyrosyl-tRNA(tyr) + PPi in the cytosol. HMR_5130 (EC 6.1.1.1), encoded by YARS1.
- alanine + ATP + tRNA(ala) → AMP + L-alanyl-tRNA(ala) + PPi in the cytosol. HMR_5131 (EC 6.1.1.7), encoded by AARS1.
- arginine + ATP + tRNA(arg) → AMP + L-arginyl-tRNA(arg) + PPi in the cytosol. HMR_5132 (EC 6.1.1.19), encoded by RARS1.
- asparagine + ATP + tRNA(asn) → AMP + L-asparaginyl-tRNA(asn) + PPi in the cytosol. HMR_5133 (EC 6.1.1.22), encoded by NARS1.
- aspartate + ATP + tRNA(asp) → AMP + L-aspartyl-tRNA(asp) + PPi in the cytosol. HMR_5134 (EC 6.1.1.12), encoded by DARS1.
- ATP + cysteine + tRNA(cys) → AMP + L-cysteinyl-tRNA(cys) + PPi in the cytosol. HMR_5135 (EC 6.1.1.16), encoded by CARS1.
- ATP + glutamine + tRNA(gln) → AMP + L-glutaminyl-tRNA(gln) + PPi in the cytosol. HMR_5136 (EC 6.1.1.18), encoded by QARS1.
- ATP + glutamate + tRNA(glu) → AMP + L-glutamyl-tRNA(glu) + PPi in the cytosol. HMR_5137 (EC 6.1.1.17), encoded by EPRS1.
- ATP + glycine + tRNA(gly) → AMP + glycyl-tRNA(gly) + PPi in the cytosol. HMR_5138 (EC 6.1.1.14), encoded by GARS1.
- ATP + histidine + tRNA(his) → AMP + L-histidyl-tRNA(his) + PPi in the cytosol. HMR_5139 (EC 6.1.1.21), encoded by HARS1.
- ATP + isoleucine + tRNA(ile) → AMP + L-isoleucyl-tRNA(ile) + PPi in the cytosol. HMR_5140 (EC 6.1.1.5), encoded by IARS1.
- ATP + leucine + tRNA(leu) → AMP + L-leucyl-tRNA(leu) + PPi in the cytosol. HMR_5141 (EC 6.1.1.4), encoded by LARS1.
- ATP + lysine + tRNA(lys) → AMP + L-lysyl-tRNA(lys) + PPi in the cytosol. HMR_5142 (EC 6.1.1.6), encoded by KARS1 or LOC100925572.
- ATP + methionine + tRNA(met) → AMP + L-methionyl-tRNA(met) + PPi in the cytosol. HMR_5143 (EC 6.1.1.10), encoded by MARS1.
- 10-formyl-THF + L-methionyl-tRNA(met) → N-formylmethionyl-tRNA + THF in the cytosol. HMR_5144 (EC 2.1.2.9), encoded by MTFMT.
- ATP + phenylalanine + tRNA(phe) → AMP + L-phenylalanyl-tRNA(phe) + PPi in the cytosol. HMR_5145 (EC 6.1.1.20), encoded by FARSA and FARSB.
- ATP + proline + tRNA(pro) → AMP + L-prolyl-tRNA(pro) + PPi in the cytosol. HMR_5146 (EC 6.1.1.15), encoded by EPRS1.
- ATP + serine + tRNA(ser) → AMP + L-seryl-tRNA(ser) + PPi in the cytosol. HMR_5147 (EC 6.1.1.11), encoded by SARS1.
- ATP + threonine + tRNA(thr) → AMP + L-threonyl-tRNA(thr) + PPi in the cytosol. HMR_5148 (EC 6.1.1.3), encoded by TARS1.
- ATP + tRNA(trp) + tryptophan → AMP + L-tryptophanyl-tRNA(trp) + PPi in the cytosol. HMR_5149 (EC 6.1.1.2), encoded by WARS1.
- ATP + tRNA(val) + valine → AMP + L-valyl-tRNA(val) + PPi in the cytosol. HMR_5150 (EC 6.1.1.9), encoded by VARS1.

Genes: YARS1, AARS1, RARS1, NARS1, DARS1, CARS1, QARS1, EPRS1, GARS1, HARS1, IARS1, LARS1, KARS1, LOC100925572, MARS1, MTFMT, FARSA, FARSB, SARS1, TARS1, WARS1, VARS1

Subsystem: Aminoacyl-tRNA biosynthesis